Gut microbiome atlas model msp_0102: Porphyrin and chlorophyll metabolism
Organism: unclassified Bacteroides (metagenomic species pangenome msp_0102)
46 reactions.
The model file names no subsystems; reactions are grouped by the subsystem or pathway that their identifiers have in BiGG, VMH, KEGG or MetaCyc, so a group may be only a fragment of its pathway.

1. 5-Aminolevulinate hydro-lyase(adding 5-aminolevulinate and, EC 4.2.1.24
   2 5-Aminolevulinate -> 2 H2O + H+ + Porphobilinogen  (cytosol)

2. Porphobilinogen ammonia-lyase (polymerizing), EC 2.5.1.61, 4.3.1.8
   H2O + 4 Porphobilinogen -> 4 NH3 + Hydroxymethylbilane  (cytosol)

3. Hydroxymethylbilane hydro-lyase(cyclizing), EC 4.2.1.75
   Hydroxymethylbilane <-> H2O + UroporphyrinogenIII  (cytosol)

4. Uroporphyrinogen-III carboxy-lyase, EC 4.1.1.37
   4 H+ + UroporphyrinogenIII <-> 4 CO2 + CoproporphyrinogenIII  (cytosol)

5. coproporphyrinogen-III:S-adenosyl-L-methionine, EC 1.3.99.22
   2 S-Adenosyl-L-methionine + CoproporphyrinogenIII <-> 2 CO2 + 2 L-Methionine + ProtoporphyrinogenIX + 2 5'-Deoxyadenosine  (cytosol)

6. (S)-4-Amino-5-oxopentanoate 4,5-aminomutase, EC 5.4.3.8
   5-Aminolevulinate <-> L-Glutamate1-semialdehyde  (cytosol)

7. L-glutamate-semialdehyde: NADP+, EC 1.2.1.70
   NADPH + H+ + L-Glutamyl-tRNA-Glu <-> NADP + L-Glutamate1-semialdehyde + tRNA-Glu  (cytosol)

8. L-Glutamate:tRNA(Glu) ligase (AMP-forming), EC 6.1.1.17, 6.1.1.24
   ATP + L-Glutamate + H+ + tRNA-Glu -> PPi + AMP + L-Glutamyl-tRNA-Glu  (cytosol)

9. Bilirubin:NAD+ oxidoreductase, EC 1.3.1.24
   NADH + H+ + Biliverdin -> NAD + Bilirubin  (cytosol)

10. Bilirubin:NADP+ oxidoreductase, EC 1.3.1.24
   NADPH + H+ + Biliverdin -> NADP + Bilirubin  (cytosol)

11. S-Adenosyl-L-methionine:uroporphyrin-III C-methyltransferase, EC 4.99.1.4
   2 H+ + Siroheme -> Sirohydrochlorin + Fe2+  (cytosol)

12. S-Adenosyl-L-methionine:uroporphyrin-III C-methyltransferase, EC 1.3.1.76, 2.1.1.107
   NADH + H+ + Sirohydrochlorin -> NAD + Precorrin 2  (cytosol)

13. S-Adenosyl-L-methionine:precorrin-4 C20-methyltransferase, EC 2.1.1.130
   S-Adenosyl-L-methionine + H+ + Precorrin 2 <-> S-Adenosyl-homocysteine + Precorrin 3A  (cytosol)

14. S-Adenosyl-L-methionine:1-precorrin-6Y C5,15-methyltransferase, EC 2.1.1.132
   2 S-Adenosyl-L-methionine + Precorrin 6B <-> CO2 + 2 S-Adenosyl-homocysteine + 2 H+ + Precorrin 8  (cytosol)

15. S-Adenosyl-L-methionine:precorrin-3B C17-methyltransferase, EC 2.1.1.131
   S-Adenosyl-L-methionine + Precorrin 3B <-> S-Adenosyl-homocysteine + 2 H+ + Precorrin 4  (cytosol)

16. S-adenosyl-L-methionine:precorrin-4 C11 methyltransferase, EC 2.1.1.133
   S-Adenosyl-L-methionine + Precorrin 4 <-> S-Adenosyl-homocysteine + H+ + Precorrin 5  (cytosol)

17. precorrin-3B C17-methyltransferase, EC 2.1.1.131
   S-Adenosyl-L-methionine + Cobalt-precorrin 3 <-> S-Adenosyl-homocysteine + H+ + Cobalt-precorrin 4  (cytosol)

18. cobalt-precorrin-4 methyltransferase, EC 2.1.1.133
   S-Adenosyl-L-methionine + Cobalt-precorrin 4 <-> S-Adenosyl-homocysteine + Cobalt-precorrin 5  (cytosol)

19. rxn07587, EC 2.1.1.195
   S-Adenosyl-homocysteine + H+ + Cobalt-precorrin 6 -> S-Adenosyl-L-methionine + Cobalt-precorrin 5B  (cytosol)

20. S-adenosyl-L-methionine:cobalt-factor-II C20-methyltransferase, EC 2.1.1.151
   S-Adenosyl-L-methionine + Cobalt-precorrin 2 <-> S-Adenosyl-homocysteine + Cobalt-factor III  (cytosol)

21. rxn07589, EC 2.1.1.196
   CO2 + S-Adenosyl-homocysteine + Cobalt-precorrin 8 -> S-Adenosyl-L-methionine + Cobalt-precorrin 7  (cytosol)

22. rxn07586, EC 3.7.1.12
   H+ + Acetaldehyde + Cobalt-precorrin 5B -> H2O + Cobalt-precorrin 5  (cytosol)

23. Precorrin 8X 11,12-methylmutase, EC 5.4.1.2
   H+ + Precorrin 8 <-> Hydrogenobyrinate  (cytosol)

24. rxn06887, EC 6.3.5.9
   2 H2O + 2 ATP + 2 L-Glutamine + Hydrogenobyrinate <-> 2 ADP + 2 Phosphate + 2 L-Glutamate + 2 H+ + Hydrogenobyrinate diamide  (cytosol)

25. adenosylcobyric acid synthase (glutamine-hydrolysing), EC 6.3.5.10
   4 H2O + 4 ATP + 4 L-Glutamine + Adenosyl cobyrinate diamide <-> 4 ADP + 4 Phosphate + 4 L-Glutamate + 4 H+ + Adenosylcobyric acid  (cytosol)

26. rxn06979, EC 6.3.1.-
   2 H2O + 2 ATP + 2 L-Glutamine + Cobyrinate <-> 2 ADP + 2 Phosphate + 2 L-Glutamate + 2 H+ + Cob(II)yrinate diamide  (cytosol)

27. cobaltochelatase, EC 6.6.1.2
   H2O + ATP + Co2+ + Hydrogenobyrinate diamide <-> ADP + Phosphate + 2 H+ + Cob(II)yrinate diamide  (cytosol)

28. adenosylcobyric acid:(R)-1-aminopropan-2-yl phosphate ligase, EC 6.3.1.10
   ATP + (R)-1-Aminopropan-2-yl phosphate + Adenosylcobyric acid <-> ADP + Phosphate + 2 H+ + Adenosyl cobinamide phosphate  (cytosol)

29. Adenosyl cobinamide kinase, EC 2.7.1.156
   ADP + H+ + Adenosyl cobinamide phosphate -> ATP + Adenosyl cobinamide  (cytosol)

30. ATP:cobinamide Cobeta-adenosyltransferase, EC 2.5.1.17
   Triphosphate + Adenosyl cobinamide -> ATP + Cobinamide  (cytosol)

31. adenosylcobyric acid:(R)-1-aminopropan-2-ol ligase (ADP-forming), EC 6.3.1.10
   ADP + Phosphate + H+ + Adenosyl cobinamide -> ATP + 1-Aminopropan-2-ol + Adenosylcobyric acid  (cytosol)

32. Adenosyl cobinamide phosphate guanyltransferase, EC 2.7.7.62
   GTP + H+ + Adenosyl cobinamide phosphate <-> PPi + Adenosylcobinamide-GDP  (cytosol)

33. Adenosylcobalamin 5'-phosphate synthase, EC 2.7.8.26
   alpha-Ribazole + Adenosylcobinamide-GDP <-> GMP + Calomide  (cytosol)

34. cob(I)alamin adenosyltransferase, EC 2.5.1.17
   ATP + Cbl <-> Calomide + Triphosphate  (cytosol)

35. ATP:cob(I)yrinic acid-a,c-diamide Cobeta-adenosyltransferase, EC 2.5.1.17
   Triphosphate + Adenosyl cobyrinate diamide -> ATP + Cob(I)yrinate diamide  (cytosol)

36. rxn04413, EC 2.7.1.156
   GDP + H+ + Adenosyl cobinamide phosphate -> GTP + Adenosyl cobinamide  (cytosol)

37. Fe(II):oxygen oxidoreductase, EC 1.16.3.1
   O2 + 4 H+ + 4 Fe2+ -> 2 H2O + 4 fe3  (cytosol)

38. Protoporphyrin ferro-lyase, EC 4.99.1.1
   Protoporphyrin + Fe2+ -> Heme + 2 H+  (cytosol)

39. Nicotinate-nucleotide:dimethylbenzimidazole, EC 2.4.2.21
   Nicotinate ribonucleotide + Dimethylbenzimidazole <-> H+ + Niacin + alpha-Ribazole 5'-phosphate  (cytosol)

40. alpha-ribazole 5-phosphate phosphatase, EC 3.1.3.73
   H2O + alpha-Ribazole 5'-phosphate -> Phosphate + H+ + alpha-Ribazole  (cytosol)

41. Uroporphyrinogen I carboxy-lyase, EC 4.1.1.37
   4 H+ + UroporphyrinogenI <-> 4 CO2 + CoproporphyrinogenI  (cytosol)

42. precorrin-6Y:NADP+ oxidoreductase, EC 1.3.1.54
   NADP + Precorrin 6B <-> NADPH + H+ + Precorrin 6A  (cytosol)

43. sirohydrochlorin cobalt-lyase, EC 4.99.1.3
   Cobalt-precorrin 2 -> 2 H+ + Co2+ + Sirohydrochlorin  (cytosol)

44. precorrin-6A reductase, EC 1.3.1.54
   NADPH + H+ + Cobalt-precorrin 6 <-> NADP + Cobalt-precorrin 6B  (cytosol)

45. precorrin-8X methylmutase, EC 5.4.1.2
   Cobalt-precorrin 8 <-> Cobyrinate  (cytosol)

46. L-threonine-O-3-phosphate carboxy-lyase, EC 4.1.1.81
   H+ + L-Threonine phosphate -> CO2 + (R)-1-Aminopropan-2-yl phosphate  (cytosol)